One subsystem of EMBL GEMs Sphingopyxis terrae NBRC 15098 203 1, a genome-scale metabolic model of Sphingopyxis terrae NBRC 15098 203 1: 5 reactions and 3 genes.
The model file names no subsystems; reactions are grouped by the subsystem or pathway that their identifiers have in BiGG, VMH, KEGG or MetaCyc, so a group may be only a fragment of its pathway.

reaction | equation | compartment | EC | gene rule | PMID
4 hydroxyphenylacetate 3 monooxygenase FADH2 | FADH2 + O2 + 4-Hydroxyphenylacetate -> FAD + H2O + 3-4-Dihydroxyphenylacetate | cytosol | 1.14.14.9 | - | -
3 4 dihydroxyphenylacetate 2 3 dioxygenase | O2 + 3-4-Dihydroxyphenylacetate -> H+ + 2-Hydroxy-5-carboxymethylmuconate-Semialdehyde | cytosol | 1.13.11.15 | - | -
4 carboxy 2 hydroxymuconate 6 semialdehyde dehydrogenase | H2O + NAD+ + 2-Hydroxy-5-carboxymethylmuconate-Semialdehyde -> 2 H+ + NADH + 5-Carboxymethyl-2-hydroxymuconate | cytosol | 1.2.1.60 | WP_062901885.1 | -
5 carboxymethyl 2 hydroxymuconate delta isomerase | 5-Carboxymethyl-2-hydroxymuconate -> 5-Carboxy-2-oxohept-3-enedioate | cytosol | 5.3.3.10 | - | -
5 carboxy 2 oxohept 3 enedioate decarboxylation | H+ + 5-Carboxy-2-oxohept-3-enedioate -> CO2 + 2-Hydroxyhepta-2-4-dienedioate | cytosol | - | WP_062901883.1 or WP_082819811.1 | -

Genes: WP_062901885.1, WP_062901883.1, WP_082819811.1

Subsystem: 4 hydroxyphenylacetate catabolism